# RNA biosynthesis > RNA polymerase II-dependent transcription > transcription co-activation > MEDIATOR complex > tail module > component MED16

Organism: Capsicum annuum
Source: MapMan bin assignment (PLAZA 5.0)

Genes assigned to this bin (2):
- CAN.G1164.6
- CAN.G1164.7

Identifier: 15.3.4.4.3.6
Parent bin: RNA biosynthesis > RNA polymerase II-dependent transcription > transcription co-activation > MEDIATOR complex > tail module
